A KEGG organism pathway
Organism: Phocoena phocoena (harbor porpoise) (Eukaryotes > Animals > Mammals > Artiodactyla)
The steps and any description are KEGG's general ones. This genome's genes are matched to them by orthology.
Only part of this genome's gene assignments is listed here.

Interactions and regulation (reference wiring, genes placed by orthology):
  RAPGEF4/RAPGEF3 activates the complex of RAP1A/RAP1B/136126414 [RAP1B] + RASSF5.
  The complex of RAP1A/RAP1B/136126414 [RAP1B] + RASSF5 activates the complex of ITGB1 + ITGA4, the complex of ITGAL + ITGB2 and the complex of ITGAM + ITGB2.
  The complex of ITGAL + ITGB2 activates VAV1/VAV2/VAV3.
  The complex of ITGAL + ITGB2 acts indirectly on PTK2B.
  VAV1/VAV2/VAV3 activates RHOA.
  RHOA activates ROCK1/ROCK2.
  ROCK1/ROCK2 activates MYL2 group (MYL2, MYL5, MYL7, MYL9, MYL10, MYL11, 136133324 [MYL12]).
  PTK2B acts indirectly on VAV1/VAV2/VAV3.
  VAV1/VAV2/VAV3 activates RAC2, CDC42 and RAC1.
  JAM3 binds the complex of ITGB2 + ITGAM.
  F11R binds the complex of ITGB2 + ITGAL.
  VCAM1 binds the complex of ITGB1 + ITGA4 and MSN/EZR.
  VCAM1 acts indirectly on PIK3CB group (PIK3CB, PIK3CA, PIK3CD, PIK3R1, PIK3R2, PIK3R3).
  MSN/EZR acts indirectly on ACTB/ACTG1.
  PIK3CB group acts indirectly on RAC1.
  RAC1 activates the complex of CYBB + CYBA + NCF2 + NCF1 + NCF4.
  MSN/EZR binds ICAM1.
  ICAM1 binds the complex of ITGAL + ITGB2.
  ICAM1 activates PLCG1/PLCG2.
  ICAM1 acts indirectly on RHOA.
  RHOA acts indirectly on PTK2, PXN and BCAR1.
  ROCK1/ROCK2 activates MYL2 group by phosphorylation.
  MYL2 group activates ACTB/ACTG1.
  ACTB/ACTG1 binds CTNNA1 group (CTNNA1, CTNNA2, CTNNA3, 136123411 [CTNNA]).
  CTNNA1 group binds CTNNB1.
  THY1 binds the complex of ITGAM + ITGB2.
  THY1 inhibits ARHGAP35/ARHGAP5.
  ARHGAP35/ARHGAP5 inhibits RHOA.
  CXCL12 binds CXCR4.
  CXCR4 binds GNAI3/GNAI1/GNAI2.
  CXCR4 acts indirectly on PTK2B.
  GNAI3/GNAI1/GNAI2 activates PIK3CB group.
  PIK3CB group activates ITK/TXK.
  ITK/TXK activates VAV1/VAV2/VAV3.
  JAM2 binds the complex of ITGB1 + ITGA4.
  CD99L2 binds CD99L2.
  PECAM1 binds CTNNB1.
  PECAM1 dissociates from PECAM1.
  PRKCA/PRKCB/PRKCG acts indirectly on PTK2, PXN and BCAR1.
  RAP1A/RAP1B/136126414 [RAP1B] inhibits RHOA and SIPA1.
  RAP1A/RAP1B/136126414 [RAP1B] binds AFDN.
  CLDN1 group (CLDN1, CLDN18, CLDN8, CLDN11, CLDN16, CLDN17, CLDN14, CLDN19, CLDN25, CLDN12, CLDN20, CLDN5, CLDN3, CLDN4, CLDN6, CLDN9, CLDN15, CLDN10, CLDN7, CLDN23, CLDN2, OCLN, ESAM, 136141842 [CLDN]) binds CLDN1 group.
  CDH5 binds CTNND1 and CTNNB1.
  CDH5 dissociates from CDH5.

Genes:
  PIK3CB (136121894): phosphatidylinositol-4,5-bisphosphate 3-kinase catalytic subunit alpha/beta/delta [K00922; EC 2.7.1.153]
  PIK3CA (136122218): phosphatidylinositol-4,5-bisphosphate 3-kinase catalytic subunit alpha/beta/delta [K00922; EC 2.7.1.153]
  PIK3CD (136137001): phosphatidylinositol-4,5-bisphosphate 3-kinase catalytic subunit alpha/beta/delta [K00922; EC 2.7.1.153]
  PLCG1 (136135729): phosphatidylinositol phospholipase C, gamma-1 [K01116; EC 3.1.4.11]
  MMP2 (136140611): matrix metalloproteinase-2 (gelatinase A) [K01398; EC 3.4.24.24]
  CTNNB1 (136129187): catenin beta 1 [K02105]
  PIK3R1 (136120986): phosphoinositide-3-kinase regulatory subunit alpha/beta/delta [K02649]
  PIK3R2 (136121133): phosphoinositide-3-kinase regulatory subunit alpha/beta/delta [K02649]
  PIK3R3 (136139988): phosphoinositide-3-kinase regulatory subunit alpha/beta/delta [K02649]
  PRKCA (136138678): classical protein kinase C alpha type [K02677; EC 2.7.11.13]
  CXCR4 (136125529): (RefSeq) C-X-C chemokine receptor type 4 [K04189]
  RAPGEF4 (136125565): Rap guanine nucleotide exchange factor 4 [K04351]
  RAP1A (136123965): Ras-related protein Rap-1A [K04353]
  RAC1 (136135112): Ras-related C3 botulinum toxin substrate 1 [K04392]
  CDC42 (136132990): cell division control protein 42 [K04393]
  MAPK13 (136129974): p38 MAP kinase [K04441; EC 2.7.11.24]
  MAPK14 (136129975): p38 MAP kinase [K04441; EC 2.7.11.24]
  MAPK12 (136131549): p38 MAP kinase [K04441; EC 2.7.11.24]
  MAPK11 (136131550): p38 MAP kinase [K04441; EC 2.7.11.24]
  RHOA (136129266): Ras homolog gene family, member A [K04513]
  ROCK1 (136133249): Rho-associated protein kinase 1 [K04514; EC 2.7.11.39]
  GNAI3 (136123316): guanine nucleotide-binding protein G(i) subunit alpha [K04630]
  GNAI1 (136128094): guanine nucleotide-binding protein G(i) subunit alpha [K04630]
  GNAI2 (136129120): guanine nucleotide-binding protein G(i) subunit alpha [K04630]
  CTNND1 (136127361): catenin (cadherin-associated protein), delta 1 [K05690]
  CTNNA1 (136120706): catenin alpha [K05691]
  136123411: catenin alpha [K05691]
  CTNNA2 (136133886): catenin alpha [K05691]
  CTNNA3 (136136408): catenin alpha [K05691]
  ACTB (136134336): actin beta/gamma 1 [K05692]
  ACTG1 (136138031): actin beta/gamma 1 [K05692]
  ACTN4 (136140435): actinin alpha 1/4 [K05699]
  ACTN1 (136142204): actinin alpha 1/4 [K05699]
  VCL (136136352): vinculin [K05700]
  AFDN (136131756): afadin [K05702]
  ITGAL (136134730): integrin alpha L [K05718]
  ITGB1 (136117990): integrin beta 1 [K05719]
  PTK2 (136137121): focal adhesion kinase 1 [K05725; EC 2.7.10.2]
  BCAR1 (136140431): breast cancer anti-estrogen resistance 1 [K05726]
  VAV1 (136121020): guanine nucleotide exchange factor VAV [K05730]
  VAV2 (136124967): guanine nucleotide exchange factor VAV [K05730]
  VAV3 (136133627): guanine nucleotide exchange factor VAV [K05730]
  ARHGAP35 (136140773): glucocorticoid receptor DNA-binding factor 1 [K05732]
  PXN (136133262): paxillin [K05760]
  MSN (136142857): moesin [K05763]
  PLCG2 (136140438): phosphatidylinositol phospholipase C, gamma-2 [K05859; EC 3.1.4.11]
  PTK2B (136124970): focal adhesion kinase 2 [K05871; EC 2.7.10.2]
  CLDN1 (136121906): claudin [K06087]
  CLDN18 (136122450): claudin [K06087]
  CLDN8 (136122453): claudin [K06087]
  CLDN11 (136122470): claudin [K06087]
  CLDN16 (136122517): claudin [K06087]
  CLDN17 (136122652): claudin [K06087]
  CLDN14 (136122665): claudin [K06087]
  CLDN19 (136126735): claudin [K06087]
  CLDN25 (136127627): claudin [K06087]
  CLDN12 (136128265): claudin [K06087]
  CLDN20 (136132291): claudin [K06087]
  CLDN5 (136132956): claudin [K06087]
  CLDN3 (136134486): claudin [K06087]
  CLDN4 (136134600): claudin [K06087]
  CLDN6 (136134727): claudin [K06087]
  CLDN9 (136134793): claudin [K06087]
  CLDN15 (136134805): claudin [K06087]
  CLDN10 (136137599): claudin [K06087]
  CLDN7 (136138090): claudin [K06087]
  136141842: claudin [K06087]
  CLDN23 (136141886): claudin [K06087]
  CLDN2 (136142847): claudin [K06087]
  OCLN (136119949): occludin [K06088]
  F11R (136127680): junctional adhesion molecule 1 [K06089]
  VASP (136140732): vasodilator-stimulated phosphoprotein [K06274]
  ITGAM (136135272): integrin alpha M [K06461]
  ITGB2 (136122158): integrin beta 2 [K06464]
  PECAM1 (136138788): platelet/endothelial cell adhesion molecule [K06471]
  ITGA4 (136125506): integrin alpha 4 [K06483]
  ICAM1 (136120621): intercellular adhesion molecule 1 [K06490]
  THY1 (136127307): Thy-1 cell surface antigen [K06514]
  CD99L2 (136142557): CD99 antigen [K06520]
  VCAM1 (136118795): vascular cell adhesion molecule 1 [K06527]
  CDH5 (136140551): cadherin 5, type 2, VE-cadherin [K06533]
  JAM2 (136122467): junctional adhesion molecule 2 [K06735]
  JAM3 (136126438): junctional adhesion molecule 3 [K06785]
  ESAM (136127338): endothelial cell adhesion molecule [K06787]
  PTPN11 (136132637): tyrosine-protein phosphatase non-receptor type 11 [K07293; EC 3.1.3.48]
  136133412: tyrosine-protein phosphatase non-receptor type 11 [K07293; EC 3.1.3.48]
  ITK (136121553): IL2-inducible T-cell kinase [K07363; EC 2.7.10.2]
  136126414: Ras-related protein Rap-1B [K07836]
  RAP1B (136130354): Ras-related protein Rap-1B [K07836]
  RAC2 (136130879): Ras-related C3 botulinum toxin substrate 2 [K07860]
  RHOH (136123660): Ras homolog gene family, member H [K07873]
  EZR (136132136): ezrin [K08007]
  CYBA (136141518): cytochrome b-245, alpha polypeptide [K08009]
  NCF2 (136125692): neutrophil cytosolic factor 2 [K08010]
  NCF1 (136135686): neutrophil cytosolic factor 1 [K08011]
  NCF4 (136130489): neutrophil cytosolic factor 4 [K08012]
  SIPA1 (136126336): signal-induced proliferation-associated gene 1 [K08013]
  RAPGEF3 (136130937): Rap guanine nucleotide exchange factor 3 [K08014]
  RASSF5 (136132872): Ras association domain-containing protein 5 [K08015]
  TXK (136123816): tyrosine-protein kinase TXK [K08016; EC 2.7.10.2]
  CXCL12 (136136218): (RefSeq) stromal cell-derived factor 1 isoform X1 [K10031]
  MYL2 (136133305): myosin regulatory light chain 2 [K10351]
  MYL5 (136123282): myosin regulatory light chain 5 [K12753]
  MYL7 (136128128): myosin regulatory light chain 7 [K12754]
  MYL9 (136135699): myosin regulatory light chain 9 [K12755]
  MYL10 (136134443): myosin regulatory light chain 10 [K12756]
  136133324: myosin regulatory light chain 12B isoform X1 [K12757]
  MYL11 (136134356): fast skeletal myosin light chain 2 [K12758]
  ARHGAP5 (136118855): Rho GTPase-activating protein 5 [K13709]
  ROCK2 (136133632): Rho-associated protein kinase 2 [K17388; EC 2.7.11.39]
  PRKCB (136134693): classical protein kinase C beta type [K19662; EC 2.7.11.13]
  PRKCG (136141461): classical protein kinase C gamma type [K19663; EC 2.7.11.13]
  CYBB (136143101): NADPH oxidase 2 [K21421; EC 1.-.-.-]

This pathway is Leukocyte transendothelial migration - Phocoena phocoena (harbor porpoise).
KEGG pathway pphc04670
Class: Organismal Systems > Immune system
